Target: Senp8
Organism: Mus musculus (translated from human by orthology)
Evidence: text mining, prediction, high-throughput screens or automatic expansion of pathway diagrams; not curated as such by hand
Identifier: Q9D2Z4
Protein name: Sentrin-specific protease 8

Text-mined or predicted regulation:
- Transcription factors without a cited paper, each regulates transcription of Senp8: Cebpa, Ets1, Gata2, Spi1 [PAZAR, DoRothEA confidence D]; Egr1 [JASPAR, PAZAR, DoRothEA confidence C]; Tfap2c [ENCODE-proximal, PAZAR, DoRothEA confidence D]